SMAD6: predicted functional interactions
Reactome functional interaction network. Organism: Homo sapiens.

SMAD6 has a predicted functional interaction (classifier score) with ACVR1 (0.96), ACVR1B (0.92), CTBP1 (0.91), RUNX2 (0.91), SMAD2 (0.90), SMAD7 (0.96), TGFBR1 (0.92).